KBase model GCF_000007345.1: Riboflavin metabolism
Organism: Methanosarcina acetivorans C2A
9 reactions and 5 genes.
The model file names no subsystems; reactions are grouped by the subsystem or pathway that their identifiers have in BiGG, VMH, KEGG or MetaCyc, so a group may be only a fragment of its pathway.

reaction | equation | compartment | EC | gene rule | PMID
rxn05040_c0: D-ribulose 5-phosphate formate-lyase (L-3,4-dihydroxybutan-2-one 4-phosphate-forming) | D-Ribulose5-phosphate -> Formate + H+ + 3-4-dihydroxy-2-butanone4-phosphate | cytosol | 4.1.99.12 | ribB [MA_RS02880] | -
rxn03080_c0: 5-amino-6-(D-ribitylamino)uracil butanedionetransferase | 4--1-D-Ribitylamino-5-aminouracil + 3-4-dihydroxy-2-butanone4-phosphate <-> 2 H2O + Phosphate + H+ + 6-7-Dimethyl-8--1-D-ribityllumazine | cytosol | 2.5.1.78 | ribH [MA_RS09465] | -
rxn00048_c0: 6,7-Dimethyl-8-(1-D-ribityl)lumazine:6,7-dimethyl-8-(1-D-ribityl)lumazine 2,3-butanediyltransferase | H+ + 2 6-7-Dimethyl-8--1-D-ribityllumazine -> Riboflavin + 4--1-D-Ribitylamino-5-aminouracil | cytosol | 2.5.1.9 | ribC [MA_RS09460] | -
rxn00392_c0: ATP:riboflavin 5'-phosphotransferase | ATP + Riboflavin -> ADP + FMN + H+ | cytosol | 2.7.1.26 | - | -
rxn00122_c0: ATP:FMN adenylyltransferase | ATP + FMN -> PPi + FAD | cytosol | 2.7.7.2 | - | -
rxn02474_c0: 5-amino-6-(5-phosphoribitylamino)uracil:NADP+ 1'-oxidoreductase | NADP + 5-Amino-6--5-phosphoribitylaminouracil <-> NADPH + H+ + 5-Amino-6--5-phosphoribosylaminouracil | cytosol | 1.1.1.193 | MA_RS21355 and MA_RS22840 | -
rxn00300_c0: GTP 7,8-8,9-dihydrolase (diphosphate-forming) | 3 H2O + GTP -> PPi + Formate + 3 H+ + 2,5-Diamino-6-(5'-phosphoribosylamino)-4-pyrimidineone | cytosol | 3.5.4.25 | - | -
rxn02475_c0: 2,5-Diamino-6-hydroxy-4-(5-phosphoribosylamino)-pyrimidine 2-aminohydrolase | H2O + H+ + 2,5-Diamino-6-(5'-phosphoribosylamino)-4-pyrimidineone -> NH3 + 5-Amino-6--5-phosphoribosylaminouracil | cytosol | 3.5.4.26 | MA_RS21355 and MA_RS22840 | -
rxn05039_c0: pyrimidine phosphatase | H2O + 5-Amino-6--5-phosphoribitylaminouracil -> Phosphate + 4--1-D-Ribitylamino-5-aminouracil | cytosol | 3.1.3.-, 3.1.3.104 | - | -

Genes: ribB, ribH, ribC, MA_RS21355, MA_RS22840